# Snap47
Organism: Mus musculus (translated from human by orthology)
Identifier: Q8R570
Protein name: Synaptosomal-associated protein 47

Regulation collected from pathway and interaction resources:
Ar (Androgen receptor) regulates transcription of Snap47 [HTRIdb; PMID 20610535]
Binding partners, no direction known: Stx12 [HINT, IntAct; PMID 26359495, 33961781]